Organism: Colletotrichum fructicola Nara gc5. Proteins placed by automatic annotation (unreviewed entries).

Sub-pathway: dimethylallyl diphosphate from isopentenyl diphosphate
Step 1 of 1: isopentenyl-diphosphate Delta-isomerase (EC 5.3.3.2). Genes: idi1 (CGGC5_v004235, L2G383)
  isopentenyl diphosphate = dimethylallyl diphosphate [RHEA:23284]

Pathway: dimethylallyl diphosphate biosynthesis (isoprenoid biosynthesis) in Colletotrichum fructicola Nara gc5.
